Organism: Lonicera japonica
Source: MapMan bin assignment (PLAZA 5.0)

Genes assigned to this bin (1):
- Lj1A1204T32

MapMan bin: Protein biosynthesis > translation initiation > Pre-Initiation Complex (PIC) module > eIF3 mRNA-to-PIC binding complex > component eIF3d
Identifier: 17.4.1.3.4
Parent bin: Protein biosynthesis > translation initiation > Pre-Initiation Complex (PIC) module > eIF3 mRNA-to-PIC binding complex
